A KEGG organism pathway
Organism: Perognathus longimembris pacificus (Pacific pocket mouse) (Eukaryotes > Animals > Mammals > Rodents)
Genes are placed on KEGG's reference pathway by orthology. The organism may not use every step.

## Interactions and regulation (reference wiring, genes placed by orthology)
  Lamc3 group (Lamc3, Lamb4, Lama2, Lama1, Lama5, Lama3, Lama4, Lamb1, Lamb2, Lamb3, Lamc1, Lamc2) activates the complex of Itgb1 + Itga3.
  Vcam1 activates the complex of Itga9 + Itgb1.
  Fn1 activates the complex of Itgb1 + Itga5.
  Fn1 activates the complex of Itgav + Itgb1.
  Col1a2 group (Col1a2, Col1a1, Col2a1, Col4a6, Col4a5, Col4a1, Col4a2, Col4a4, Col4a3, Col6a6, Col6a3, Col6a2, Col6a1, Col9a3, Col9a2, Col9a1, 125344999 [COL6A]) activates the complex of Itgb1 + Itga1.
  Lamc3 group activates the complex of Itgb1 + Itga1.
  Col1a2 group activates the complex of Itga2 + Itgb1.
  Lamc3 group activates the complex of Itga2 + Itgb1.
  Chad activates the complex of Itga2 + Itgb1.
  Reln activates the complex of Itgb1 + Itga3.
  Thbs4 group (Thbs4, Comp, Thbs2, Thbs3, Thbs1, 125344998 [THBS2S]) activates the complex of Itgb1 + Itga3.
  Lamc3 group activates the complex of Itgb1 + Itga6.
  Spp1 activates the complex of Itga9 + Itgb1.
  Tnc group (Tnc, Tnxb, Tnr, Tnn) activates the complex of Itga9 + Itgb1.
  Vcam1 activates the complex of Itgb1 + Itga4.
  Madcam1 activates the complex of Itgb1 + Itga4.
  Cdh1 activates the complex of Itgae + Itgb7.
  Icam1/Icam2/Icam3 activates the complex of Itgal + Itgb2/125345006 [ITGB2]/125351175 [ITGB2].
  C3 activates the complex of 125340317 [ITGAM] + Itgb2/125345006 [ITGB2]/125351175 [ITGB2].
  Icam1 activates the complex of 125340317 [ITGAM] + Itgb2/125345006 [ITGB2]/125351175 [ITGB2].
  Fga/Fgb/Fgg activates the complex of 125340317 [ITGAM] + Itgb2/125345006 [ITGB2]/125351175 [ITGB2].
  Fn1 activates the complex of Itga8 + Itgb1.
  Vtn activates the complex of Itga8 + Itgb1.
  Tnc group activates the complex of Itga8 + Itgb1.
  Fbn1 activates the complex of Itgb1 + Itga5.
  Dspp activates the complex of Itgb1 + Itga5.
  Spp1 activates the complex of Itgb1 + Itga5.
  Thbs4 group activates the complex of Itgb1 + Itga5.
  Spp1 activates the complex of Itgav + Itgb1.
  Vtn activates the complex of Itgav + Itgb1.
  Vtn activates the complex of Itgav + Itgb3.
  Fn1 activates the complex of Itgav + Itgb3.
  Spp1 activates the complex of Itgav + Itgb3.
  Col1a2 group activates the complex of Itga10 + Itgb1.
  Col1a2 group activates the complex of Itga11 + Itgb1.
  Lamc3 group activates the complex of Itgb1 + Itga7.
  Lamc3 group activates the complex of Itga6 + Itgb4.
  Fn1 activates the complex of Itga4 + Itgb7.
  Fn1 activates the complex of Itgb1 + Itga4.
  Spp1 activates the complex of Itgb1 + Itga4.
  Thbs4 group activates the complex of Itgb1 + Itga4.
  Madcam1 activates the complex of Itga4 + Itgb7.
  Vcam1 activates the complex of Itga4 + Itgb7.
  C3 activates Itgb2/125345006 [ITGB2]/125351175 [ITGB2].
  Icam1 activates Itgb2/125345006 [ITGB2]/125351175 [ITGB2].
  Fga/Fgb/Fgg activates Itgb2/125345006 [ITGB2]/125351175 [ITGB2].
  Icam3 activates the complex of 125341068 [ITGAD] + Itgb2/125345006 [ITGB2]/125351175 [ITGB2].
  Vcam1 activates the complex of 125341068 [ITGAD] + Itgb2/125345006 [ITGB2]/125351175 [ITGB2].
  Fga/Fgb/Fgg activates the complex of 125341068 [ITGAD] + Itgb2/125345006 [ITGB2]/125351175 [ITGB2].
  The complex of Npnt + Frem2/Frem1 + Fras1 activates the complex of Itga8 + Itgb1.
  Fn1 activates the complex of Itga2b + Itgb3.
  Thbs4 group activates the complex of Itga2b + Itgb3.
  Fga/Fgb/Fgg activates the complex of Itga2b + Itgb3.
  Thbs4 group activates the complex of Itgav + Itgb3.
  Vtn activates the complex of Itgav + Itgb5.
  Ibsp activates the complex of Itgav + Itgb5.
  Spp1 activates the complex of Itgav + Itgb5.
  Dmp1 activates the complex of Itgav + Itgb3.
  Fga/Fgb/Fgg activates the complex of Itgav + Itgb3.
  Tgfb1 activates the complex of Itgav + Itgb5.
  Spp1 activates the complex of Itga4 + Itgb7.
  Fn1 activates the complex of 125341068 [ITGAD] + Itgb2/125345006 [ITGB2]/125351175 [ITGB2].
  Vtn activates the complex of Itga2b + Itgb3.
  Fn1 activates the complex of Itgb6 + Itgav.
  Tnc group activates the complex of Itgb6 + Itgav.
  Fn1 activates the complex of Itgb8 + Itgav.
  Dspp activates the complex of Itgb6 + Itgav.
  Tgfb1 activates the complex of Itgb6 + Itgav.
  Tgfb1 activates the complex of Itgb8 + Itgav.
  Chad group (Lamc3, Chad, Col1a2, Col1a1, Col2a1, Col4a6, Col4a5, Col4a1, Col4a2, Col4a4, Col4a3, Col6a6, Col6a3, Col6a2, Col6a1, Col9a3, Col9a2, Col9a1, Thbs4, Comp, Thbs2, Thbs3, Frem2, Frem1, Dmp1, Dspp, Fbn1, Fga, Fgb, Fgg, Lamb4, Fn1, Npnt, Lama2, Lama1, Tnc, Tnxb, Tnr, Tnn, Ibsp, Icam1, Icam2, Icam3, Lama5, Lama3, Lama4, Lamb1, Lamb2, Lamb3, Lamc1, Lamc2, Reln, Spp1, Tgfb1, Thbs1, C3, Vcam1, Vtn, Fras1, Madcam1, Cdh1, 125344999 [COL6A], 125344998 [THBS2S]) activates the complex of Itgb1 group (Itgb1, Itgb2, Itgb3, Itgb4, Itgb5, Itgb6, Itgb7, Itgb8, 125345006 [ITGB2], 125351175 [ITGB2]) + Itga11 group (Itga11, Itga6, Itga1, Itga2, Itga2b, Itga3, Itga4, Itga5, Itga7, Itga9, Itgae, Itgal, Itgav, Itga10, Itga8, 125341068 [ITGAD], 125340317 [ITGAM]).
  The complex of Itgb1 group + Itga11 group activates Flna/Flnb, Tln1/Tln2, Vcl, Pxn, Actn4/Actn1, Fermt2/Fermt1/Fermt3, the complex of Parvg/Parva + Lims2/Lims1/125344298 [LIMS1_2] + Ilk, Ptk2 and Src.
  Pxn activates Actb group (Actb, Actg1, 125338676 [ACTB_G1], 125339041 [ACTB_G1], 125350357 [ACTB_G1], 125353241 [ACTB_G1]).
  Vcl activates Actb group.
  Tln1/Tln2 activates Actb group.
  Flna/Flnb activates Actb group.
  The complex of Parvg/Parva + Lims2/Lims1/125344298 [LIMS1_2] + Ilk activates Actb group and Arhgef6.
  Arhgef6 activates Rac1 group (Rac1, Rac2, Rac3, 125343037 [RAC1]) and Cdc42/125345861 [CDC42].
  Cdc42/125345861 [CDC42] indirectly activates Actb group.
  Rac1 group indirectly activates Actb group.
  Actn4/Actn1 activates Actb group.
  Src activates Pik3r2 group (Pik3r2, Pik3r3, Pik3r1, Pik3cb, Pik3ca, Pik3cd).
  Pik3r2 group indirectly activates Akt2 group (Akt2, Akt3, Akt1, 125363440 [AKT]).
  Akt2 group activates Mtor by phosphorylation.
  Ptk2 activates Pik3r2 group.
  Ilk inhibits Gsk3b by phosphorylation.
  Ilk activates Akt2 group by phosphorylation.
  Gsk3b inhibits Ctnnb1 by phosphorylation.
  Ctnnb1 indirectly activates Ccnd1/Ccnd3.
  Egf group (Egf, Vegfc, Vegfd, Hgf, Igf1, Pdgfa, Pdgfb, Pgf, Pdgfd, Pdgfc, Vegfa, Vegfb) activates Egfr group (Egfr, Erbb2, Flt1, Flt4, Igf1r, Kdr, Met, Pdgfra, Pdgfrb, 125344151 [FLT1]).
  Egfr group binds Nck2.
  Nck2 binds Lims2/Lims1/125344298 [LIMS1_2].

## Genes
  Pik3cb (125342393): phosphatidylinositol 4,5-bisphosphate 3-kinase catalytic subunit beta isoform [K00922; EC 2.7.1.153]
  Pik3ca (125351954): phosphatidylinositol 4,5-bisphosphate 3-kinase catalytic subunit alpha isoform [K00922; EC 2.7.1.153]
  Pik3cd (125354550): LOW QUALITY PROTEIN: phosphatidylinositol 4,5-bisphosphate 3-kinase catalytic subunit delta isoform [K00922; EC 2.7.1.153]
  Ctnnb1 (125342497): catenin beta-1 [K02105]
  Pik3r2 (125348916): phosphatidylinositol 3-kinase regulatory subunit beta [K02649]
  Pik3r3 (125355095): phosphatidylinositol 3-kinase regulatory subunit gamma [K02649]
  Pik3r1 (125367817): phosphatidylinositol 3-kinase regulatory subunit alpha isoform X1 [K02649]
  Gsk3b (125351736): glycogen synthase kinase-3 beta isoform X1 [K03083; EC 2.7.11.26]
  Fga (125341494): fibrinogen alpha chain [K03903]
  Fgb (125341597): fibrinogen beta chain [K03904]
  Fgg (125341563): fibrinogen gamma chain [K03905]
  C3 (125348555): complement C3 [K03990]
  Egf (125341585): pro-epidermal growth factor isoform X1 [K04357]
  Pdgfa (125339510): platelet-derived growth factor subunit A isoform X1 [K04359]
  Egfr (125346757): epidermal growth factor receptor isoform X1 [K04361; EC 2.7.10.1]
  Pdgfra (125364960): platelet-derived growth factor receptor alpha [K04363; EC 2.7.10.1]
  125343037: LOW QUALITY PROTEIN: ras-related C3 botulinum toxin substrate 1-like [K04392]
  Rac1 (125366701): ras-related C3 botulinum toxin substrate 1 isoform X1 [K04392]
  125345861: cell division control protein 42 homolog [K04393]
  Cdc42 (125354689): cell division control protein 42 homolog [K04393]
  Flna (125343285): filamin-A isoform X1 [K04437]
  Akt2 (125338979): RAC-beta serine/threonine-protein kinase [K04456; EC 2.7.11.1]
  Akt3 (125359645): RAC-gamma serine/threonine-protein kinase isoform X1 [K04456; EC 2.7.11.1]
  125363440: RAC serine/threonine-protein kinase [K04456; EC 2.7.11.1]
  Akt1 (125363452): RAC-alpha serine/threonine-protein kinase [K04456; EC 2.7.11.1]
  Ccnd1 (125362637): G1/S-specific cyclin-D1 [K04503]
  Thbs4 (125339848): thrombospondin-4 [K04659]
  125344998: thrombospondin-2 [K04659]
  Comp (125348933): cartilage oligomeric matrix protein [K04659]
  Thbs2 (125357497): LOW QUALITY PROTEIN: thrombospondin-2 [K04659]
  Thbs3 (125359140): thrombospondin-3 [K04659]
  Erbb2 (125365164): receptor tyrosine-protein kinase erbB-2 isoform X1 [K05083; EC 2.7.10.1]
  Igf1r (125368530): insulin-like growth factor 1 receptor isoform X1 [K05087; EC 2.7.10.1]
  Pdgfrb (125339985): platelet-derived growth factor receptor beta [K05089; EC 2.7.10.1]
  125344151: FMS-like tyrosine kinase 1 [K05096; EC 2.7.10.1]
  Flt1 (125348386): vascular endothelial growth factor receptor 1 isoform X1 [K05096; EC 2.7.10.1]
  Flt4 (125342051): vascular endothelial growth factor receptor 3 isoform X1 [K05097; EC 2.7.10.1]
  Kdr (125364405): vascular endothelial growth factor receptor 2 isoform X1 [K05098; EC 2.7.10.1]
  Met (125347055): hepatocyte growth factor receptor isoform X1 [K05099; EC 2.7.10.1]
  Vegfa (125352543): LOW QUALITY PROTEIN: vascular endothelial growth factor A [K05448]
  Vegfc (125339553): vascular endothelial growth factor C [K05449]
  Vegfd (125343391): vascular endothelial growth factor D [K05449]
  Pdgfd (125349532): platelet-derived growth factor D isoform X1 [K05450]
  Pdgfc (125364930): platelet-derived growth factor C isoform X1 [K05450]
  Igf1 (125359379): insulin-like growth factor I isoform X1 [K05459]
  Hgf (125346953): hepatocyte growth factor isoform X1 [K05460]
  Lamc1 (125360004): laminin subunit gamma-1 [K05635]
  Lamb1 (125346879): laminin subunit beta-1 isoform X1 [K05636]
  Lama2 (125357277): laminin subunit alpha-2 [K05637]
  Lama1 (125364133): laminin subunit alpha-1 [K05637]
  Cdh1 (125358251): LOW QUALITY PROTEIN: cadherin-1 [K05689]
  125338676: actin, cytoplasmic 1-like [K05692]
  Actb (125338866): actin, cytoplasmic 1 [K05692]
  125339041: actin, cytoplasmic 1-like [K05692]
  125350357: actin, cytoplasmic 2-like isoform X1 [K05692]
  125353241: actin, cytoplasmic 2-like [K05692]
  Actg1 (125366560): actin, cytoplasmic 2 [K05692]
  Actn4 (125339037): alpha-actinin-4 isoform X1 [K05699]
  Actn1 (125362857): alpha-actinin-1 isoform X1 [K05699]
  Vcl (125346479): vinculin isoform X1 [K05700]
  Src (125353459): proto-oncogene tyrosine-protein kinase Src [K05704; EC 2.7.10.2]
  Fn1 (125350332): fibronectin isoform X1 [K05717]
  Itgal (125341191): integrin alpha-L [K05718]
  Itgb1 (125366727): integrin beta-1 [K05719]
  Ptk2 (125360764): focal adhesion kinase 1 isoform X1 [K05725; EC 2.7.10.2]
  Arhgef6 (125344282): Rho guanine nucleotide exchange factor 6 [K05729]
  Pxn (125349059): paxillin isoform X1 [K05760]
  Col1a2 (125347013): collagen alpha-2(I) chain [K06236]
  Col1a1 (125365631): LOW QUALITY PROTEIN: collagen alpha-1(I) chain [K06236]
  Col4a6 (125343870): collagen alpha-6(IV) chain isoform X1 [K06237]
  Col4a5 (125344255): collagen alpha-5(IV) chain isoform X1 [K06237]
  Col4a1 (125348106): collagen alpha-1(IV) chain isoform X1 [K06237]
  Col4a2 (125348107): LOW QUALITY PROTEIN: collagen alpha-2(IV) chain [K06237]
  Col4a4 (125350237): collagen alpha-4(IV) chain isoform X1 [K06237]
  Col4a3 (125350238): collagen alpha-3(IV) chain isoform X1 [K06237]
  Col6a6 (125342346): collagen alpha-6(VI) chain [K06238]
  125344999: collagen alpha-1(VI) chain [K06238]
  Col6a3 (125350154): LOW QUALITY PROTEIN: collagen alpha-3(VI) chain [K06238]
  Col6a2 (125351377): LOW QUALITY PROTEIN: collagen alpha-2(VI) chain [K06238]
  Col6a1 (125351379): LOW QUALITY PROTEIN: collagen alpha-1(VI) chain [K06238]
  Lama5 (125353773): LOW QUALITY PROTEIN: laminin subunit alpha-5 [K06240]
  Lama3 (125363903): laminin subunit alpha-3 isoform X1 [K06240]
  Lama4 (125357195): laminin subunit alpha-4 isoform X1 [K06241]
  Lamb2 (125342554): laminin subunit beta-2 isoform X1 [K06243]
  Lamb3 (125359631): laminin subunit beta-3 isoform X1 [K06244]
  Lamb4 (125346878): LOW QUALITY PROTEIN: laminin subunit beta-4 [K06245]
  Lamc2 (125359512): laminin subunit gamma-2 [K06246]
  Lamc3 (125353209): LOW QUALITY PROTEIN: laminin subunit gamma-3 [K06247]
  Chad (125365545): chondroadherin [K06248]
  Reln (125346913): reelin [K06249; EC 3.4.21.-]
  Spp1 (125364494): osteopontin [K06250]
  Vtn (125365546): vitronectin [K06251]
  Tnc (125347252): tenascin isoform X1 [K06252]
  Tnxb (125352745): tenascin-X [K06252]
  Tnr (125359257): tenascin-R isoform X1 [K06252]
  Tnn (125360095): tenascin-N isoform X1 [K06252]
  Ibsp (125364844): integrin binding sialoprotein [K06253]
  Tln1 (125339566): talin-1 isoform X1 [K06271]
  Tln2 (125340800): talin-2 [K06271]
  Ilk (125361364): integrin-linked protein kinase [K06272; EC 2.7.11.1]
  Parvg (125347007): gamma-parvin [K06275]
  Parva (125362131): alpha-parvin [K06275]
  125340317: integrin alpha-M-like [K06461]
  125345006: integrin beta-2-like [K06464]
  125351175: LOW QUALITY PROTEIN: integrin beta-2-like [K06464]
  Itgb2 (125351390): integrin beta-2 isoform X1 [K06464]
  Itga2b (125365988): integrin alpha-IIb isoform X1 [K06476]
  Itga1 (125367498): integrin alpha-1 [K06480]
  Itga2 (125367487): integrin alpha-2 [K06481]
  Itga3 (125365969): integrin alpha-3 isoform X1 [K06482]
  Itga4 (125350497): integrin alpha-4 [K06483]
  Itga5 (125363601): integrin alpha-5 [K06484]
  Itga6 (125350555): integrin alpha-6 isoform X1 [K06485]
  Icam3 (125348734): intercellular adhesion molecule 3 [K06486]
  Itgav (125350485): integrin alpha-V [K06487]
  Icam1 (125348743): intercellular adhesion molecule 1 [K06490]
  Itgb3 (125366291): integrin beta-3 [K06493]
  Icam2 (125366244): intercellular adhesion molecule 2 [K06523]
  Itgae (125365944): integrin alpha E [K06524]
  Itgb4 (125365686): integrin beta-4 isoform X1 [K06525]
  Vcam1 (125355601): vascular cell adhesion molecule 1 [K06527]
  Itga7 (125363375): integrin alpha-7 isoform X1 [K06583]
  Itga8 (125366767): integrin alpha-8 [K06584]
  Itga9 (125342437): integrin alpha-9 [K06585]
  Itga10 (125355511): integrin alpha-10 isoform X1 [K06586]
  Itga11 (125338720): integrin alpha-11 [K06587]
  Itgb5 (125351789): integrin beta-5 [K06588]
  Itgb6 (125350628): integrin beta-6 [K06589]
  Itgb7 (125364132): integrin beta-7 isoform X1 [K06590]
  Itgb8 (125346836): integrin beta-8 isoform X1 [K06591]
  125341068: integrin alpha D [K06594]
  Madcam1 (125347921): mucosal vascular addressin cell adhesion molecule 1 [K06779]
  Npnt (125341697): nephronectin isoform X1 [K06824]
  Fbn1 (125341006): fibrillin-1 isoform X1 [K06825]
  Mtor (125354571): serine/threonine-protein kinase mTOR [K07203; EC 2.7.11.1]
  Rac2 (125353732): ras-related C3 botulinum toxin substrate 2 [K07860]
  Rac3 (125365137): ras-related C3 botulinum toxin substrate 3 isoform X1 [K07861]
  Col9a3 (125353783): collagen alpha-3(IX) chain [K08131]
  Col9a2 (125354978): collagen alpha-2(IX) chain [K08131]
  Col9a1 (125357626): collagen alpha-1(IX) chain [K08131]
  Ccnd3 (125352590): G1/S-specific cyclin-D3 isoform X1 [K10152]
  Tgfb1 (125338685): transforming growth factor beta-1 proprotein isoform X1 [K13375]
  Thbs1 (125340576): thrombospondin-1 isoform X1 [K16857]
  Vegfb (125361173): vascular endothelial growth factor B isoform X1 [K16858]
  Pgf (125363322): placenta growth factor isoform X1 [K16859]
  Fermt1 (125353273): fermitin family homolog 1 [K17082]
  Fermt2 (125363666): fermitin family homolog 2 isoform X1 [K17083]
  Fermt3 (125361168): fermitin family homolog 3 [K17084]
  Pdgfb (125358224): platelet-derived growth factor subunit B [K17386]
  Col2a1 (125354877): collagen alpha-1(II) chain isoform X1 [K19719]
  Nck2 (125356133): cytoplasmic protein NCK2 [K19862]
  Dmp1 (125364799): dentin matrix acidic phosphoprotein 1 [K23328]
  125344298: LOW QUALITY PROTEIN: LIM and senescent cell antigen-like-containing domain protein 1 [K23354]
  Lims2 (125350787): LIM and senescent cell antigen-like-containing domain protein 2 isoform X1 [K23354]
  Lims1 (125356138): LIM and senescent cell antigen-like-containing domain protein 1 isoform X1 [K23354]
  Fras1 (125364482): extracellular matrix organizing protein FRAS1 isoform X1 [K23379]
  Frem2 (125348337): FRAS1-related extracellular matrix protein 2 [K23380]
  Frem1 (125355265): FRAS1-related extracellular matrix protein 1 isoform X1 [K23380]
  Dspp (125364496): dentin sialophosphoprotein [K23573]
  Flnb (125358682): filamin-B isoform X1 [K27392]

This pathway is Integrin signaling - Perognathus longimembris pacificus (Pacific pocket mouse).
KEGG pathway plop04518
